A KEGG organism pathway
Organism: Amylibacter sp. IMCC11727 (Prokaryotes > Bacteria > Alphaproteobacteria > Amylibacter)
Derived from the reference map by orthology, which does not show that the pathway is active here.
Only part of this genome's gene assignments is listed here.

Reactions
  GTP => Formamidopyrimidine nucleoside triphosphate. GTP + H2O <=> Formamidopyrimidine nucleoside triphosphate (R00428, EC 3.5.4.16). Catalysed by GTP cyclohydrolase IB: folE2 (QBD29_12210).
  Formamidopyrimidine nucleoside triphosphate => 2,5-Diaminopyrimidine nucleoside triphosphate. Formamidopyrimidine nucleoside triphosphate + H2O <=> 2,5-Diaminopyrimidine nucleoside triphosphate + Formate (R05046, EC 3.5.4.16). Catalysed by GTP cyclohydrolase IB: folE2.
  2,5-Diaminopyrimidine nucleoside triphosphate <=> 2,5-Diamino-6-(5'-triphosphoryl-3',4'-trihydroxy-2'-oxopentyl)-amino-4-oxopyrimidine (R05048, EC 3.5.4.16). Catalysed by GTP cyclohydrolase IB: folE2.
  2,5-Diamino-6-(5'-triphosphoryl-3',4'-trihydroxy-2'-oxopentyl)-amino-4-oxopyrimidine => 7,8-Dihydroneopterin 3'-triphosphate. 7,8-Dihydroneopterin 3'-triphosphate + H2O <=> 2,5-Diamino-6-(5'-triphosphoryl-3',4'-trihydroxy-2'-oxopentyl)-amino-4-oxopyrimidine (R04639, EC 3.5.4.16). Catalysed by GTP cyclohydrolase IB: folE2.
  7,8-Dihydroneopterin => 6-(Hydroxymethyl)-7,8-dihydropterin. 7,8-Dihydroneopterin <=> Glycolaldehyde + 6-(Hydroxymethyl)-7,8-dihydropterin (R03504, EC 4.1.2.25). Catalysed by 7,8-dihydroneopterin aldolase/epimerase/oxygenase: QBD29_12150.
  6-(Hydroxymethyl)-7,8-dihydropterin => 6-Hydroxymethyl-7,8-dihydropterin diphosphate. ATP + 6-(Hydroxymethyl)-7,8-dihydropterin <=> AMP + 6-Hydroxymethyl-7,8-dihydropterin diphosphate (R03503, EC 2.7.6.3). Catalysed by 2-amino-4-hydroxy-6-hydroxymethyldihydropteridine diphosphokinase: folK (QBD29_03665).
  6-(Hydroxymethyl)-7,8-dihydropterin => Dihydropteroate. 6-(Hydroxymethyl)-7,8-dihydropterin + 4-Aminobenzoate <=> Dihydropteroate + H2O (R03066, EC 2.5.1.15). Catalysed by dihydropteroate synthase: folP (QBD29_12135).
  6-Hydroxymethyl-7,8-dihydropterin diphosphate => Dihydropteroate. 6-Hydroxymethyl-7,8-dihydropterin diphosphate + 4-Aminobenzoate <=> Diphosphate + Dihydropteroate (R03067, EC 2.5.1.15). Catalysed by dihydropteroate synthase: folP.
  GTP => 2,5-Diamino-6-(5-phospho-D-ribosylamino)pyrimidin-4(3H)-one. GTP + 4 H2O <=> Formate + 2,5-Diamino-6-(5-phospho-D-ribosylamino)pyrimidin-4(3H)-one + 2 Orthophosphate (R00425, EC 3.5.4.25). Catalysed by GTP cyclohydrolase II: ribA (QBD29_02045); 3,4-dihydroxy 2-butanone 4-phosphate synthase / GTP cyclohydrolase II: ribB (QBD29_12630).
  GTP => (8S)-3',8-Cyclo-7,8-dihydroguanosine 5'-triphosphate. GTP + S-Adenosyl-L-methionine + Reduced acceptor <=> (8S)-3',8-Cyclo-7,8-dihydroguanosine 5'-triphosphate + 5'-Deoxyadenosine + L-Methionine + Acceptor (R09394, EC 4.1.99.22). Catalysed by GTP 3',8-cyclase: moaA (QBD29_11470).
  (8S)-3',8-Cyclo-7,8-dihydroguanosine 5'-triphosphate => Precursor Z. (8S)-3',8-Cyclo-7,8-dihydroguanosine 5'-triphosphate + H2O <=> Precursor Z + Diphosphate (R11372, EC 4.6.1.17). Catalysed by cyclic pyranopterin monophosphate synthase: moaC (QBD29_10130).
  Molybdopterin => Adenylated molybdopterin. ATP + Molybdopterin <=> Diphosphate + Adenylated molybdopterin (R09726, EC 2.7.7.75). Catalysed by molybdopterin adenylyltransferase: moaB (QBD29_04770).
  7,8-Dihydroneopterin => 7,8-Dihydroxanthopterin. 7,8-Dihydroneopterin + Oxygen <=> 7,8-Dihydroxanthopterin + Formate + Glycolaldehyde (R11037, EC 1.13.11.81). Catalysed by 7,8-dihydroneopterin aldolase/epimerase/oxygenase: QBD29_12150.
  7,8-Dihydroneopterin <=> 7,8-Dihydromonapterin (R11073, EC 5.1.99.8). Catalysed by 7,8-dihydroneopterin aldolase/epimerase/oxygenase: QBD29_12150.
  4a-Hydroxytetrahydrobiopterin => Dihydrobiopterin. 4a-Hydroxytetrahydrobiopterin <=> Dihydrobiopterin + H2O (R04734, EC 4.2.1.96). Catalysed by 4a-hydroxytetrahydrobiopterin dehydratase: QBD29_16930.
  Molybdoenzyme molybdenum cofactor => Guanylyl molybdenum cofactor. Molybdoenzyme molybdenum cofactor + GTP <=> Guanylyl molybdenum cofactor + Diphosphate (R11581, EC 2.7.7.77). Catalysed by molybdenum cofactor guanylyltransferase: mobA (QBD29_16335).

Name of this pathway: Folate biosynthesis - Amylibacter sp. IMCC11727
KEGG pathway amyl00790
Class: Metabolism > Metabolism of cofactors and vitamins
